Organism: Thermus oshimai JL-2. Proteins placed by automatic annotation (unreviewed entries).

Sub-pathway: chorismate from D-erythrose 4-phosphate and phosphoenolpyruvate
Step 3 of 7: 3-dehydroquinate dehydratase (EC 4.2.1.10). Genes: aroQ (Theos_0490, K7R3R5)
  3-dehydroquinate = 3-dehydroshikimate + H2O [RHEA:21096]
Step 4 of 7: shikimate dehydrogenase (NADP(+)) (EC 1.1.1.25). Genes: aroE (Theos_0884, K7QYX1)
  shikimate + NADP(+) = 3-dehydroshikimate + NADPH + H(+) [RHEA:17737]
Step 5 of 7: shikimate kinase (EC 2.7.1.71). Genes: aroK (Theos_0433, K7RG18)
  shikimate + ATP = 3-phosphoshikimate + ADP + H(+) [RHEA:13121]
Step 6 of 7: 3-phosphoshikimate 1-carboxyvinyltransferase (EC 2.5.1.19). Genes: aroA (Theos_1763, K7RK80)
  3-phosphoshikimate + phosphoenolpyruvate = 5-O-(1-carboxyvinyl)-3-phosphoshikimate + phosphate [RHEA:21256]
Step 7 of 7: chorismate synthase (EC 4.2.3.5). Genes: aroC (Theos_0434, K7QVV4)
  5-O-(1-carboxyvinyl)-3-phosphoshikimate = chorismate + phosphate [RHEA:21020]

Pathway: chorismate biosynthesis (metabolic intermediate biosynthesis) in Thermus oshimai JL-2.
